VEGF signaling pathway - Psittacula echo (Mauritius parakeet)
KEGG pathway pech04370
Organism: Psittacula echo (Mauritius parakeet) (Eukaryotes > Animals > Birds > Psittaciformes)
Derived from the reference map by orthology, which does not show that the pathway is active here.
Only part of this genome's gene assignments is listed here.
Class: Environmental Information Processing > Signal transduction

Interactions and regulation (reference wiring, genes placed by orthology):
* MAPK1 activates PLA2G4F group (PLA2G4F, PLA2G4A, LOC308221327, LOC308221328, LOC308221329, LOC308221330, LOC308221331, LOC308221333, LOC308221585).
* KDR activates PLCG1/LOC308217945, SHC2 and PIK3CB group (PIK3CB, PIK3CA, PIK3CD, PIK3R2, PIK3R1, LOC308224150).
* PLCG1/LOC308217945 activates PPP3CB group (PPP3CB, PPP3CA, PPP3CC, PPP3R1) and PLA2G4F group via Calcium cation.
* PLCG1/LOC308217945 activates PRKCB/PRKCG via Diacylglycerol.
* PRKCB/PRKCG activates RAF1.
* PRKCB/PRKCG activates SPHK1 by phosphorylation.

Genes:
* PIK3CB (308224114): phosphatidylinositol-4,5-bisphosphate 3-kinase catalytic subunit alpha/beta/delta [K00922; EC 2.7.1.153]
* PIK3CA (308224355): phosphatidylinositol-4,5-bisphosphate 3-kinase catalytic subunit alpha/beta/delta [K00922; EC 2.7.1.153]
* PIK3CD (308228214): phosphatidylinositol-4,5-bisphosphate 3-kinase catalytic subunit alpha/beta/delta [K00922; EC 2.7.1.153]
* LOC308217945 (308217945): phosphatidylinositol phospholipase C, gamma-1 [K01116; EC 3.1.4.11]
* PLCG1 (308226125): phosphatidylinositol phospholipase C, gamma-1 [K01116; EC 3.1.4.11]
* LOC308224150 (308224150): phosphoinositide-3-kinase regulatory subunit alpha/beta/delta [K02649]
* PIK3R2 (308229677): phosphoinositide-3-kinase regulatory subunit alpha/beta/delta [K02649]
* PIK3R1 (308231301): phosphoinositide-3-kinase regulatory subunit alpha/beta/delta [K02649]
* PPP3CB (308222539): serine/threonine-protein phosphatase 2B catalytic subunit [K04348; EC 3.1.3.16]
* PPP3CA (308226685): serine/threonine-protein phosphatase 2B catalytic subunit [K04348; EC 3.1.3.16]
* PPP3CC (308230084): serine/threonine-protein phosphatase 2B catalytic subunit [K04348; EC 3.1.3.16]
* RAF1 (308225243): RAF proto-oncogene serine/threonine-protein kinase [K04366; EC 2.7.11.1]
* MAPK1 (308226750): mitogen-activated protein kinase 1/3 [K04371; EC 2.7.11.24]
* LOC308228136 (308228136): caspase 9 [K04399; EC 3.4.22.62]
* MAPK11 (308227912): p38 MAP kinase [K04441; EC 2.7.11.24]
* MAPK12 (308227917): p38 MAP kinase [K04441; EC 2.7.11.24]
* MAPK13 (308229005): p38 MAP kinase [K04441; EC 2.7.11.24]
* MAPK14 (308229006): p38 MAP kinase [K04441; EC 2.7.11.24]
* SPHK1 (308227176): sphingosine kinase [K04718; EC 2.7.1.91]
* KDR (308232789): kinase insert domain protein receptor [K05098; EC 2.7.10.1]
* PPP3R1 (308219999): serine/threonine-protein phosphatase 2B regulatory subunit [K06268]
* PTGS2 (308224025): prostaglandin-endoperoxide synthase 2 [K11987; EC 1.14.99.1]
* LOC308221327 (308221327): cytosolic phospholipase A2 [K16342; EC 3.1.1.4]
* LOC308221328 (308221328): cytosolic phospholipase A2 [K16342; EC 3.1.1.4]
* LOC308221329 (308221329): cytosolic phospholipase A2 [K16342; EC 3.1.1.4]
* LOC308221330 (308221330): cytosolic phospholipase A2 [K16342; EC 3.1.1.4]
* LOC308221331 (308221331): cytosolic phospholipase A2 [K16342; EC 3.1.1.4]
* LOC308221333 (308221333): cytosolic phospholipase A2 [K16342; EC 3.1.1.4]
* PLA2G4F (308221584): cytosolic phospholipase A2 [K16342; EC 3.1.1.4]
* LOC308221585 (308221585): cytosolic phospholipase A2 [K16342; EC 3.1.1.4]
* PLA2G4A (308223706): cytosolic phospholipase A2 [K16342; EC 3.1.1.4]
* SHC2 (308229799): SHC-transforming protein 2 [K17447]
* PRKCB (308221887): classical protein kinase C beta type [K19662; EC 2.7.11.13]
* PRKCG (308232547): classical protein kinase C gamma type [K19663; EC 2.7.11.13]
